Pantothenate and CoA biosynthesis - Haloferax volcanii SVX82
KEGG pathway hln00770
Organism: Haloferax volcanii SVX82 (Prokaryotes > Archaea > Methanobacteriota > Haloferax)
Genes are placed on KEGG's reference pathway by orthology. The organism may not use every step.
Class: Metabolism > Metabolism of cofactors and vitamins

[Coenzyme A biosynthesis, archaea, 2-oxoisovalerate => 4-phosphopantoate => CoA (module M00914, complete in this genome)]
1) 3-Methyl-2-oxobutanoic acid => 2-Dehydropantoate. 5,10-Methylenetetrahydrofolate + 3-Methyl-2-oxobutanoic acid + H2O <=> Tetrahydrofolate + 2-Dehydropantoate (R01226, EC 2.1.2.11). Catalysed by 3-methyl-2-oxobutanoate hydroxymethyltransferase: panb (SVXHx_1898).
2) 2-Dehydropantoate <=> (R)-Pantoate. (R)-Pantoate + NADP+ <=> 2-Dehydropantoate + NADPH + H+ (R02472, EC 1.1.1.169). Catalysed by 2-dehydropantoate 2-reductase: pane (SVXHx_0065).
3) (R)-Pantoate => (R)-4-Phosphopantoate. ATP + (R)-Pantoate <=> ADP + (R)-4-Phosphopantoate (R09378, EC 2.7.1.169). Catalysed by pantoate kinase: pok (SVXHx_0634).
4) (R)-4-Phosphopantoate => D-4'-Phosphopantothenate. ATP + (R)-4-Phosphopantoate + beta-Alanine <=> AMP + Diphosphate + D-4'-Phosphopantothenate (R09379, EC 6.3.2.36). Catalysed by 4-phosphopantoate---beta-alanine ligase: pps (SVXHx_0633).
5) D-4'-Phosphopantothenate => (R)-4'-Phosphopantothenoyl-L-cysteine. CTP + D-4'-Phosphopantothenate + L-Cysteine <=> CMP + Diphosphate + (R)-4'-Phosphopantothenoyl-L-cysteine (R04231, EC 6.3.2.5). Catalysed by phosphopantothenoylcysteine decarboxylase / phosphopantothenate---cysteine ligase: dfp (SVXHx_1017).
6) (R)-4'-Phosphopantothenoyl-L-cysteine => Pantetheine 4'-phosphate. (R)-4'-Phosphopantothenoyl-L-cysteine <=> Pantetheine 4'-phosphate + CO2 (R03269, EC 4.1.1.36). Catalysed by phosphopantothenoylcysteine decarboxylase / phosphopantothenate---cysteine ligase: dfp.
7) Pantetheine 4'-phosphate <=> Dephospho-CoA. ATP + Pantetheine 4'-phosphate <=> Diphosphate + Dephospho-CoA (R03035, EC 2.7.7.3). Catalysed by pantetheine-phosphate adenylyltransferase: coad (SVXHx_1622).
8) Dephospho-CoA => CoA. GTP + Dephospho-CoA <=> GDP + CoA (R12608, EC 2.7.1.237). Catalysed by GTP-dependent dephospho-CoA kinase: dpck (SVXHx_2719).

[Pantothenate biosynthesis, valine/L-aspartate => pantothenate (module M00119, partly present)]
1) L-Valine <=> 3-Methyl-2-oxobutanoic acid. L-Valine + 2-Oxoglutarate <=> 3-Methyl-2-oxobutanoic acid + L-Glutamate (R01214, EC 2.6.1.42). Catalysed by branched-chain amino acid aminotransferase: ilve (SVXHx_0310), ilve2 (SVXHx_0668).
2) 3-Methyl-2-oxobutanoic acid => 2-Dehydropantoate. Reaction R01226 (panb), as in step 1 of module M00914.
3) 2-Dehydropantoate <=> (R)-Pantoate. Reaction R02472 (pane), as in step 2 of module M00914.
4) New starting compound: L-Aspartate => beta-Alanine. L-Aspartate <=> beta-Alanine + CO2 (R00489, EC 4.1.1.11). Catalysed by tyrosine decarboxylase / aspartate 1-decarboxylase: mfna (SVXHx_0769).
5) (R)-Pantoate + beta-Alanine => Pantothenate. Reaction R02473. No gene is listed for this step.

[Further reactions]
  3-Aminopropanal => beta-Alanine. 3-Aminopropanal + NAD+ + H2O <=> beta-Alanine + NADH + H+ (R00904, EC 1.2.1.3). Catalysed by aldehyde dehydrogenase (NAD+): aldh (SVXHx_1140), aldh (SVXHx_3482).
  Pyruvate => (S)-2-Acetolactate. (S)-2-Acetolactate + CO2 <=> 2 Pyruvate (R00226, EC 2.2.1.6). Catalysed by acetolactate synthase I/II/III large subunit: ilvb (SVXHx_1458), ilvb (SVXHx_4103); acetolactate synthase I/III small subunit: ilvn (SVXHx_1457).
  (S)-2-Acetolactate => (R)-2,3-Dihydroxy-3-methylbutanoate. (R)-2,3-Dihydroxy-3-methylbutanoate + NADP+ <=> (S)-2-Acetolactate + NADPH + H+ (R04439, EC 1.1.1.86). Catalysed by ketol-acid reductoisomerase: ilvc (SVXHx_1456).
  (R)-2,3-Dihydroxy-3-methylbutanoate => 3-Methyl-2-oxobutanoic acid. (R)-2,3-Dihydroxy-3-methylbutanoate <=> 3-Methyl-2-oxobutanoic acid + H2O (R04441, EC 4.2.1.9). Catalysed by dihydroxy-acid dehydratase: ilvd (SVXHx_1952).
  5,6-Dihydrouracil => 3-Ureidopropionate. 5,6-Dihydrouracil + H2O <=> 3-Ureidopropionate (R02269, EC 3.5.2.2). Catalysed by dihydropyrimidinase: dht (SVXHx_4060).
  3-Ureidopropionate => beta-Alanine. 3-Ureidopropionate + H2O <=> beta-Alanine + CO2 + Ammonia (R00905, EC 3.5.1.6). Catalysed by beta-ureidopropionase / N-carbamoyl-L-amino-acid hydrolase: SVXHx_4199.

[Modules complete in this genome]
  Valine/isoleucine biosynthesis, pyruvate => valine / 2-oxobutanoate => isoleucine (M00019)
  Coenzyme A biosynthesis, archaea, 2-oxoisovalerate => 4-phosphopantoate => CoA (M00914)
